EMBL GEMs Salibacterium qingdaonense CGMCC 1 6134: Alanine and Aspartate Metabolism
Organism: Salibacterium qingdaonense CGMCC 1 6134
6 reactions and 7 genes.
The model file names no subsystems; reactions are grouped by the subsystem or pathway that their identifiers have in BiGG, VMH, KEGG or MetaCyc, so a group may be only a fragment of its pathway.

reaction | equation | compartment | EC | gene rule | PMID
ALAR: Alanine racemase | L-Alanine <-> D-Alanine | cytosol | 5.1.1.1 | WP_090925250.1 | -
ALATA_L: L-alanine transaminase | 2-Oxoglutarate + L-Alanine <-> L-Glutamate + Pyruvate | cytosol | 2.6.1.2 | WP_090928547.1 | -
ASPTA: Aspartate transaminase | 2-Oxoglutarate + L-Aspartate <-> L-Glutamate + Oxaloacetate | cytosol | 2.6.1.1 | WP_090925897.1 or WP_090927563.1 | -
ASNN: L-asparaginase | L-Asparagine + H2O -> L-Aspartate + Ammonium | cytosol | 3.5.1.38 | WP_090926821.1 | -
ASNS1: Asparagine synthase (glutamine-hydrolysing) | L-Aspartate + ATP + L-Glutamine + H2O -> AMP + L-Asparagine + L-Glutamate + H+ + Diphosphate | cytosol | 6.3.5.4 | WP_090925852.1 | -
ASPT: L-aspartase | L-Aspartate -> Fumarate + Ammonium | cytosol | 4.3.1.1 | WP_090925788.1 | -

Genes: WP_090925250.1, WP_090928547.1, WP_090926821.1, WP_090925852.1, WP_090925788.1, WP_090925897.1, WP_090927563.1